Organism: Triticum dicoccoides
Source: MapMan bin assignment (PLAZA 5.0)

Genes assigned to this bin (2):
- LOC119317132 (H/ACA ribonucleoprotein complex subunit 3-like protein)
- LOC119324288 (H/ACA ribonucleoprotein complex subunit 3-like protein)

MapMan bin: Protein biosynthesis > ribosome biogenesis > rRNA biosynthesis > post-transcriptional rRNA modification > pseudouridylation > H/ACA small nucleolar ribonucleoprotein (snoRNP) rRNA pseudouridylation complex > core component Nop10
Identifier: 17.1.1.2.2.1.3
Parent bin: Protein biosynthesis > ribosome biogenesis > rRNA biosynthesis > post-transcriptional rRNA modification > pseudouridylation > H/ACA small nucleolar ribonucleoprotein (snoRNP) rRNA pseudouridylation complex
